Organism: Bos taurus

Receptors in cell-cell communication lists:
1. [this ligand] (Cadherin-3 (Fragment)): listed by ConnectomeDB2025; inferred from the human pair; PMID 28045038

Ligand: CDH3
Protein name: Cadherin-3 (Fragment)